Cyanoamino acid metabolism in Blautia faecicola
Subsystem of 2509240.3 (emmamglass/ProbioticsAndWomensHealth), a genome-scale metabolic model of Blautia faecicola. It holds 5 reactions and 12 genes.
The model file names no subsystems; reactions are grouped by the subsystem or pathway that their identifiers have in BiGG, VMH, KEGG or MetaCyc, so a group may be only a fragment of its pathway.
The model names genes by KEGG entries, such as now:GBF35_11770. These are probably homologs, not this organism's own genes.

reaction | equation | compartment | EC | gene rule | PMID
(R)-Prunasin beta-D-glucohydrolase | H2O + (R)-Prunasin <=> Mandelonitrile + ALPHA-D-GLUCOSE | cytosol | 3.2.1.118 | now:GBF35_11770 or ere:EUBREC_2879 or rix:RO1_19090 or noa:BKM31_32915 or rho:RHOM_16780 or psei:GCE65_08370 or byl:A4V09_09430 or bpro:PMF13cell1_00941 or mfol:DXT68_14260 or lxy:O159_27230 | -
amygdalin beta-glucosidase | (R)-Prunasin + ALPHA-D-GLUCOSE <=> (R)-Amygdalin + H2O | cytosol | 3.2.1.117 | now:GBF35_11770 or ere:EUBREC_2879 or rix:RO1_19090 or noa:BKM31_32915 or rho:RHOM_16780 or psei:GCE65_08370 or byl:A4V09_09430 or bpro:PMF13cell1_00941 or mfol:DXT68_14260 or lxy:O159_27230 | -
(5-Glutamyl)-peptide:amino-acid 5-glutamyltransferase | L-3-Cyanoalanine + L-Glutamate <=> gamma-Glutamyl-beta-cyanoalanine + H2O | cytosol | 2.3.2.2 | roo:G5S37_31785 | -
alpha-Aminopropiononitrile aminohydrolase | alpha-Aminopropiononitrile + 2 H2O + H+ <=> NH3 + D-Alanine | cytosol | 3.5.5.1 | lrs:PX52LOC_04805 | -
gamma-Amino-gamma-cyanobutanoate aminohydrolase | 4-Amino-4-cyanobutanoic acid + 2 H2O <=> NH3 + D-Glutamate | cytosol | 3.5.5.1 | lrs:PX52LOC_04805 | -